RNA biosynthesis > transcriptional regulation > transcriptional repression > transcriptional co-repressor (TPL/TPR)
Beta vulgaris subsp. vulgaris, MapMan bin assignment (MapMan store resource 534)

Identifier: 15.5.51.1
Parent bin: RNA biosynthesis > transcriptional regulation > transcriptional repression

Genes assigned to this bin (3):
- bv4_076250_qyyp
- bv8_193940_gpdq
- bv9_219140_wzcw
